Organism: Pogonomyrmex barbatus. Proteins placed by automatic annotation (unreviewed entries).

Sub-pathway: protoheme from protoporphyrin-IX
Step 1 of 1: protoporphyrin ferrochelatase (EC 4.98.1.1). Genes: LOC105432491 (A0A6I9XIY4)
  heme b + 2 H(+) = protoporphyrin IX + Fe(2+) [RHEA:22584]

Pathway: protoheme biosynthesis (porphyrin-containing compound metabolism) in Pogonomyrmex barbatus.
